One subsystem of ecModel_batch_curated (Yeast-Species-GEMs, ec_Dekkera_bruxellensis_GEM), a genome-scale metabolic model of Brettanomyces bruxellensis: 10 reactions and 2 genes.

1. fatty acyl-CoA transport via ABC system (C12:0)
   ATP [cytoplasm] + H2O [cytoplasm] + lauroyl-CoA [cytoplasm] => ADP [cytoplasm] + H+ [cytoplasm] + lauroyl-CoA [peroxisome] + phosphate [cytoplasm]
   Genes: A0A3F2Y256_DEKBR and Dekkera_bruxellensis@Seq_2652

2. fatty acyl-CoA transport via ABC system (C14:0)
   ATP [cytoplasm] + H2O [cytoplasm] + myristoyl-CoA [cytoplasm] => ADP [cytoplasm] + H+ [cytoplasm] + myristoyl-CoA [peroxisome] + phosphate [cytoplasm]
   Genes: A0A3F2Y256_DEKBR and Dekkera_bruxellensis@Seq_2652

3. fatty acyl-CoA transport via ABC system (C16:0)
   ATP [cytoplasm] + H2O [cytoplasm] + palmitoyl-CoA [cytoplasm] => ADP [cytoplasm] + H+ [cytoplasm] + palmitoyl-CoA [peroxisome] + phosphate [cytoplasm]
   Genes: A0A3F2Y256_DEKBR and Dekkera_bruxellensis@Seq_2652

4. fatty acyl-CoA transport via ABC system (C16:1)
   ATP [cytoplasm] + H2O [cytoplasm] + palmitoleoyl-CoA(4-) [cytoplasm] => ADP [cytoplasm] + H+ [cytoplasm] + phosphate [cytoplasm] + palmitoleoyl-CoA(4-) [peroxisome]
   Genes: A0A3F2Y256_DEKBR and Dekkera_bruxellensis@Seq_2652

5. fatty acyl-CoA transport via ABC system (C18:0)
   ATP [cytoplasm] + H2O [cytoplasm] + stearoyl-CoA [cytoplasm] => ADP [cytoplasm] + H+ [cytoplasm] + phosphate [cytoplasm] + stearoyl-CoA [peroxisome]
   Genes: A0A3F2Y256_DEKBR and Dekkera_bruxellensis@Seq_2652

6. fatty acyl-CoA transport via ABC system (C18:1)
   ATP [cytoplasm] + H2O [cytoplasm] + oleoyl-CoA [cytoplasm] => ADP [cytoplasm] + H+ [cytoplasm] + oleoyl-CoA [peroxisome] + phosphate [cytoplasm]
   Genes: A0A3F2Y256_DEKBR and Dekkera_bruxellensis@Seq_2652

7. fatty acyl-CoA transport via ABC system (C20:0)
   ATP [cytoplasm] + H2O [cytoplasm] + icosanoyl-CoA [cytoplasm] => ADP [cytoplasm] + H+ [cytoplasm] + phosphate [cytoplasm] + icosanoyl-CoA [peroxisome]
   Genes: A0A3F2Y256_DEKBR and Dekkera_bruxellensis@Seq_2652

8. fatty acyl-CoA transport via ABC system (C22:0)
   ATP [cytoplasm] + H2O [cytoplasm] + docosanoyl-CoA [cytoplasm] => ADP [cytoplasm] + H+ [cytoplasm] + phosphate [cytoplasm] + docosanoyl-CoA [peroxisome]
   Genes: A0A3F2Y256_DEKBR and Dekkera_bruxellensis@Seq_2652

9. fatty acyl-CoA transport via ABC system (C24:0)
   ATP [cytoplasm] + H2O [cytoplasm] + tetracosanoyl-CoA [cytoplasm] => ADP [cytoplasm] + H+ [cytoplasm] + phosphate [cytoplasm] + tetracosanoyl-CoA [peroxisome]
   Genes: A0A3F2Y256_DEKBR and Dekkera_bruxellensis@Seq_2652

10. fatty acyl-CoA transport via ABC system (C26:0)
   ATP [cytoplasm] + H2O [cytoplasm] + hexacosanoyl-CoA [cytoplasm] => ADP [cytoplasm] + H+ [cytoplasm] + hexacosanoyl-CoA [peroxisome] + phosphate [cytoplasm]
   Genes: A0A3F2Y256_DEKBR and Dekkera_bruxellensis@Seq_2652

Subsystem: ABC transporters